Organism: Alistipes dispar. Proteins placed by automatic annotation (unreviewed entries).

Sub-pathway: UDP-alpha-D-glucuronate from UDP-alpha-D-glucose
Step 1 of 1: UDP-glucose 6-dehydrogenase (EC 1.1.1.22). Genes: A5CPEGH6_05010 (A0A4Y1WXQ3), A5CPEGH6_06200 (A0A4Y1WZ18)
  UDP-alpha-D-glucose + 2 NAD(+) + H2O = UDP-alpha-D-glucuronate + 2 NADH + 3 H(+) [RHEA:23596]

Pathway: UDP-alpha-D-glucuronate biosynthesis (nucleotide-sugar biosynthesis) in Alistipes dispar.
